# Multi-process regulation > circadian clock system > light-dependent circadian clock regulator (XCT)

Organism: Elaeis guineensis
Source: MapMan bin assignment (PLAZA 5.0)

Genes assigned to this bin (2):
- p5.00_sc00008_p0263
- p5.00_sc00317_p0009

Identifier: 27.1.9
Parent bin: Multi-process regulation > circadian clock system
